Organism: Halopenitus persicus CBA1233, genome GCF_002355635.1 (Euryarchaeota); 1 of 8 orthologous groups of one pathway present.

- RpiA, Ribose 5-phosphate isomerase A (COG0120; EC 5.3.1.6): CPZ00_RS08790 (WP_096391654.1, 251 aa)
  aldehydo-D-ribose 5-phosphate = D-ribulose 5-phosphate
Not found in this genome: Zwf (COG0364), Pgl (COG0363), Gnd (COG0362), Rpe (COG0036), RpiB (COG0698), TktA (COG0021), TalB (COG0176)

Pathway or system: Pentose phosphate pathway.
